Organism: Utricularia gibba
Source: MapMan bin assignment (PLAZA 5.0)

Genes assigned to this bin (4):
unitig_26.g8782, unitig_699.g19639, unitig_748.g8094, unitig_748.g8095

MapMan bin: RNA processing > ribonuclease activities > endoribonuclease (RNase Z)
Identifier: 16.6.1
Parent bin: RNA processing > ribonuclease activities
